# RNA biosynthesis > RNA polymerase III-dependent transcription > TFIIIc transcription factor complex > promotor-binding component TFC3

Organism: Tripterygium wilfordii
Source: MapMan bin assignment (PLAZA 5.0)

Genes assigned to this bin (2):
- TWI31G0627
- TWI31G0668

Identifier: 15.4.4.3
Parent bin: RNA biosynthesis > RNA polymerase III-dependent transcription > TFIIIc transcription factor complex
